Protoporphyrin-IX biosynthesis in Ramlibacter pinisoli

Class: Porphyrin-containing compound metabolism. Proteins placed by automatic annotation (unreviewed entries).

Sub-pathway: 5-aminolevulinate from L-glutamyl-tRNA(Glu)
Step 1 of 2: glutamyl-tRNA reductase (EC 1.2.1.70). Genes: hemA (GON04_03570, A0A6N8IQE8), hemA (GON04_23010, A0A6N8IZC4)
  (S)-4-amino-5-oxopentanoate + tRNA(Glu) + NADP(+) = L-glutamyl-tRNA(Glu) + NADPH + H(+) [RHEA:12344]
Step 2 of 2: glutamate-1-semialdehyde 2,1-aminomutase (EC 5.4.3.8). Genes: hemL (GON04_12220, A0A6N8IVR6)
  (S)-4-amino-5-oxopentanoate = 5-aminolevulinate [RHEA:14265]

Sub-pathway: coproporphyrinogen-III from 5-aminolevulinate
Step 1 of 4: porphobilinogen synthase (EC 4.2.1.24). Genes: hemB (GON04_26405, A0A6N8J2M1)
  2 5-aminolevulinate = porphobilinogen + 2 H2O + H(+) [RHEA:24064]
Step 2 of 4: hydroxymethylbilane synthase (EC 2.5.1.61). Genes: hemC (GON04_06840, A0A6N8IQR4)
  4 porphobilinogen + H2O = hydroxymethylbilane + 4 NH4(+) [RHEA:13185]
Step 3 of 4: uroporphyrinogen-III synthase (EC 4.2.1.75). Genes: GON04_06835 (A0A6N8ITD4)
  hydroxymethylbilane = uroporphyrinogen III + H2O [RHEA:18965]
Step 4 of 4: uroporphyrinogen decarboxylase (EC 4.1.1.37). Genes: hemE (GON04_13345, A0A6N8IWG8)
  uroporphyrinogen III + 4 H(+) = coproporphyrinogen III + 4 CO2 [RHEA:19865]

Sub-pathway: protoporphyrinogen-IX from coproporphyrinogen-III (AdoMet route)
Step 1 of 1: coproporphyrinogen dehydrogenase (EC 1.3.98.3). Genes: hemN (GON04_18695, A0A6N8IZR2)
  coproporphyrinogen III + 2 S-adenosyl-L-methionine = protoporphyrinogen IX + 2 5'-deoxyadenosine + 2 L-methionine + 2 CO2 [RHEA:15425]

Sub-pathway: protoporphyrinogen-IX from coproporphyrinogen-III (O2 route)
Step 1 of 1: coproporphyrinogen oxidase (EC 1.3.3.3). Genes: hemF (GON04_14520, A0A6N8IVE1)
  coproporphyrinogen III + O2 + 2 H(+) = protoporphyrinogen IX + 2 CO2 + 2 H2O [RHEA:18257]

Sub-pathway: protoporphyrin-IX from protoporphyrinogen-IX
Step 1 of 1. Genes: GON04_26410 (A0A6N8J414)
  protoporphyrinogen IX + 3 A = protoporphyrin IX + 3 AH2 [RHEA:62000]
